Pyrimidine degradation in Paracholeplasma brassicae O502

Genome GCF_000967915.1 (Mycoplasmota); 4 of 7 orthologous groups present.

- SsuD, Pyrimidine monooxygenase RutA (COG2141; EC 1.14.99.46): BN853_RS07695 (WP_282430950.1, 336 aa)
  (1) uracil + FMNH2 + NADH + O2 = (Z)-3-ureidoacrylate + FMN + NAD(+) + H2O + H(+). (2) thymine + FMNH2 + NADH + O2 = (Z)-2-methylureidoacrylate + FMN + NAD(+) + H2O + H(+)
- NfnB, Malonic semialdehyde reductase (COG0778; EC 1.1.1.298): BN853_RS03870 (WP_030004642.1, 206 aa)
  3-hydroxypropanoate + NADP(+) = 3-oxopropanoate + NADPH + H(+)
- RutF, NADH-flavin reductase (COG1853; EC 1.5.1.42): BN853_RS07490 (WP_030005341.1, 202 aa)
  FMNH2 + NAD(+) = FMN + NADH + 2 H(+)
- UraA, Xanthine/uracil permease (COG2233): BN853_RS07780 (WP_030005397.1, 419 aa)
Not found in this genome: PncA (COG1335), RidA (COG0251), YdfG (COG4221)
